Pathway: Inflammatory mediator regulation of TRP channels - Enhydra lutris kenyoni (northern sea otter)
KEGG pathway elk04750
Organism: Enhydra lutris kenyoni (northern sea otter) (Eukaryotes > Animals > Mammals > Carnivora)
Derived from the reference map by orthology, which does not show that the pathway is active here.
Class: Organismal Systems > Sensory system

Interactions and regulation (reference wiring, genes placed by orthology):
* Prostaglandin E2 activates 111140622 [PTGER2]/111140991 [PTGER4].
* 111140622 [PTGER2]/111140991 [PTGER4] activates 111141312 [GNAS]/111141614 [GNAS].
* 111141312 [GNAS]/111141614 [GNAS] activates ADCY3 group (ADCY3, 111157054 [ADCY1], 111153427 [ADCY2], 111162403 [ADCY4], 111155044 [ADCY5], 111157825 [ADCY6], 111157326 [ADCY7], 111146667 [ADCY8], 111156133 [ADCY9]).
* ADCY3 group activates 3',5'-Cyclic AMP.
* 3',5'-Cyclic AMP activates 111143399 [PKA]/111162516 [PKA].
* 111143399 [PKA]/111162516 [PKA] activates 111158767 [TRPV1] by phosphorylation.
* 111143399 [PKA]/111162516 [PKA] indirectly activates 111156407 [TRPV4].
* 111143399 [PKA]/111162516 [PKA] indirectly inhibits 111144051 [TRPM8].
* Serotonin activates 111143984 [HTR2]/111147086 [HTR2]/111160970 [HTR2].
* 111143984 [HTR2]/111147086 [HTR2]/111160970 [HTR2] activates 111153498 [GNAQ].
* 111153498 [GNAQ] activates 111140157 [PLA2G4] group (111140157 [PLA2G4], 111140619 [PLA2G4], 111150782 [PLA2G4], 111160468 [PLA2G4], 111162039 [PLA2G4], 111157482 [PLA2G6]) and 111141432 [PLCB] group (111141432 [PLCB], 111141620 [PLCB], 111150005 [PLCB], 111162302 [PLCB]).
* 111140157 [PLA2G4] group activates Arachidonate.
* 111141432 [PLCB] group activates D-myo-Inositol 1,4,5-trisphosphate and Diacylglycerol.
* D-myo-Inositol 1,4,5-trisphosphate activates ITPR1/ITPR2/ITPR3.
* Diacylglycerol activates 111155859 [PRKCE].
* 111155859 [PRKCE] activates 111139288 [PPP1C] group (111139288 [PPP1C], 111144767 [PPP1C], 111149674 [PPP1C], 111156372 [PPP1C]) and 111158767 [TRPV1].
* 111155859 [PRKCE] activates 111156789 [TRPA1] by phosphorylation.
* 111139288 [PPP1C] group inhibits 111144051 [TRPM8] by dephosphorylation.
* 111148821 [KNG] activates 111148793 [BDKRB1]/111148709 [BDKRB2].
* 111148793 [BDKRB1]/111148709 [BDKRB2] activates 111153498 [GNAQ].
* 111140157 [PLA2G4] group activates Arachidonate/(5Z,7E,9E,14Z,17Z)-Icosapentaenoate and Lysophospholipid.
* Arachidonate/(5Z,7E,9E,14Z,17Z)-Icosapentaenoate inhibits 111144051 [TRPM8].
* Lysophospholipid activates 111144051 [TRPM8].
* 5,6-EET/8,9-EET activates 111156407 [TRPV4].
* 111148419 [F2RL1] activates 111153498 [GNAQ].
* Diacylglycerol activates 111158087 [PRKCA] group (111158087 [PRKCA], 111162208 [PRKCB], 111139613 [PRKCG], 111144045 [PRKCD], 111155859 [PRKCE], 111160069 [PRKCH], 111158618 [PRKCQ]).
* 111158087 [PRKCA] group activates 111156407 [TRPV4] by phosphorylation.
* Histamine activates 111144325 [HRH1].
* 111144325 [HRH1] activates 111153498 [GNAQ].
* Calcium cation activates 111155859 [PRKCE] and 111156789 [TRPA1].
* 12(S)-HPETE activates 111158767 [TRPV1].
* H+ activates 111158767 [TRPV1] and ASIC5 group (ASIC5, 111157863 [ASIC1], 111151502 [ASIC2], 111154325 [ASIC3], 111145127 [ASIC4]).
* Calcium cation activates 111158767 [TRPV1] and 111148494 [CALM] group (111148494 [CALM], 111153268 [CALM], 111154855 [CALM], 111155835 [CALM], 111158594 [CALM], 111158606 [CALM], 111160633 [CALM]).
* 111148494 [CALM] group activates 111140840 [CAMK2] group (111140840 [CAMK2], 111145432 [CAMK2], 111153485 [CAMK2], 111156985 [CAMK2]).
* 111140840 [CAMK2] group activates 111158767 [TRPV1] by phosphorylation.
* Capsaicin activates 111158767 [TRPV1].
* 12(S)-HPETE/15(S)-HPETE/5(S)-HETE activates 111158767 [TRPV1].
* Phorbol activates 111156407 [TRPV4].
* 111158456 [IL1B] activates IL1RAP/111155931 [IL1R1].
* IL1RAP/111155931 [IL1R1] indirectly activates 111139240 [MAP2K3]/111158041 [MAP2K6].
* 111139240 [MAP2K3]/111158041 [MAP2K6] activates 111152183 [P38] group (111152183 [P38], 111152267 [P38], 111157625 [P38], 111157628 [P38], 111144860 [JNK], 111154016 [JNK], 111158897 [JNK]).
* 111152183 [P38] group indirectly activates 111158767 [TRPV1].
* Resiniferatoxin activates 111158767 [TRPV1].
* N-Arachidonyldopamine activates 111158767 [TRPV1].
* Anandamide activates 111158767 [TRPV1].
* Ethanol activates 111158767 [TRPV1].
* 111142036 [IGF1]/111142293 [IGF1] activates 111139467 [TRPV2].
* (-)-Menthol activates 111144051 [TRPM8].
* Icilin activates 111144051 [TRPM8].
* 1,8-Cineole activates 111144051 [TRPM8].
* Cinnamaldehyde activates 111156789 [TRPA1].
* Allyl isothiocyanate activates 111156789 [TRPA1].
* Allicin activates 111156789 [TRPA1].
* 111143419 [NGFB]/111143447 [NGFB] activates 111138872 [NTRK1].
* 111138872 [NTRK1] activates 111141423 [PLCG1]/111152978 [PLCG2] and 111147545 [PIK3CA_B_D] group (111147545 [PIK3CA_B_D], 111154641 [PIK3CA_B_D], 111155003 [PIK3CA_B_D], 111143470 [PIK3R1_2_3], 111143790 [PIK3R1_2_3], 111155224 [PIK3R1_2_3]).
* 111147545 [PIK3CA_B_D] group activates 111144045 [PRKCD].
* 111144045 [PRKCD] activates 111141563 [SRC].
* 111141563 [SRC] activates 111158767 [TRPV1] by phosphorylation.
* 111158767 [TRPV1] indirectly activates 111158767 [TRPV1].
* 111141423 [PLCG1]/111152978 [PLCG2] activates Diacylglycerol and D-myo-Inositol 1,4,5-trisphosphate.
* 111155859 [PRKCE] activates 111158767 [TRPV1] by phosphorylation.
* (+)-Camphor/(-)-Camphor activates 111158806 [TRPV3].
* 2-Aminoethyl diphenylborinate activates 111158806 [TRPV3].
* Icilin activates 111156789 [TRPA1].

Genes:
* ALOX12 (111161172): arachidonate 12-lipoxygenase, 12S-type [K00458; EC 1.13.11.31]
* 111147545: phosphatidylinositol 4,5-bisphosphate 3-kinase catalytic subunit alpha isoform [K00922; EC 2.7.1.153]
* 111154641: phosphatidylinositol 4,5-bisphosphate 3-kinase catalytic subunit delta isoform isoform X1 [K00922; EC 2.7.1.153]
* 111155003: LOW QUALITY PROTEIN: phosphatidylinositol 4,5-bisphosphate 3-kinase catalytic subunit beta isoform [K00922; EC 2.7.1.153]
* 111141423: 1-phosphatidylinositol 4,5-bisphosphate phosphodiesterase gamma-1 isoform X1 [K01116; EC 3.1.4.11]
* 111148494: calmodulin-1 isoform X1 [K02183]
* 111153268: calmodulin-like protein 4 isoform X1 [K02183]
* 111154855: calmodulin-like protein 6 [K02183]
* 111155835: calmodulin-2 [K02183]
* 111158594: calmodulin-like [K02183]
* 111158606: calmodulin-like protein 3 [K02183]
* 111160633: calmodulin-3 [K02183]
* 111143419: beta-nerve growth factor [K02582]
* 111143447: beta-nerve growth factor [K02582]
* 111143470: phosphoinositide-3-kinase regulatory subunit alpha/beta/delta [K02649]
* 111143790: phosphoinositide-3-kinase regulatory subunit alpha/beta/delta [K02649]
* 111155224: phosphoinositide-3-kinase regulatory subunit alpha/beta/delta [K02649]
* 111158087: protein kinase C alpha type isoform X1 [K02677; EC 2.7.11.13]
* 111138872: high affinity nerve growth factor receptor isoform X1 [K03176; EC 2.7.10.1]
* 111148821: kininogen-1 isoform X1 [K03898]
* 111148793: bradykinin receptor B1 [K03915]
* 111148709: bradykinin receptor B2 [K03916]
* 111144325: histamine receptor H1 [K04149]
* 111143984: 5-hydroxytryptamine receptor 2B [K04157]
* 111147086: 5-hydroxytryptamine receptor 2A [K04157]
* 111160970: 5-hydroxytryptamine receptor 2C [K04157]
* 111148419: coagulation factor II (thrombin) receptor-like 1 [K04234]
* 111140622: prostaglandin E receptor 2 [K04259]
* 111140991: prostaglandin E receptor 4 [K04261]
* 111143399: cAMP-dependent protein kinase catalytic subunit beta isoform X1 [K04345; EC 2.7.11.11]
* 111162516: cAMP-dependent protein kinase catalytic subunit alpha isoform X1 [K04345; EC 2.7.11.11]
* 111155931: interleukin 1 receptor type I [K04386]
* 111139240: dual specificity mitogen-activated protein kinase kinase 3 [K04432; EC 2.7.12.2]
* 111158041: dual specificity mitogen-activated protein kinase kinase 6 isoform X1 [K04433; EC 2.7.12.2]
* 111144860: mitogen-activated protein kinase 8 [K04440; EC 2.7.11.24]
* 111154016: mitogen-activated protein kinase 10 isoform X1 [K04440; EC 2.7.11.24]
* 111158897: mitogen-activated protein kinase 9 isoform X1 [K04440; EC 2.7.11.24]
* 111152183: mitogen-activated protein kinase 14 isoform X1 [K04441; EC 2.7.11.24]
* 111152267: mitogen-activated protein kinase 13 [K04441; EC 2.7.11.24]
* 111157625: mitogen-activated protein kinase 11 isoform X1 [K04441; EC 2.7.11.24]
* 111157628: mitogen-activated protein kinase 12 isoform X1 [K04441; EC 2.7.11.24]
* 111140840: calcium/calmodulin-dependent protein kinase type II subunit alpha [K04515; EC 2.7.11.17]
* 111145432: calcium/calmodulin-dependent protein kinase type II subunit gamma isoform X1 [K04515; EC 2.7.11.17]
* 111153485: calcium/calmodulin-dependent protein kinase type II subunit delta isoform X1 [K04515; EC 2.7.11.17]
* 111156985: calcium/calmodulin-dependent protein kinase type II subunit beta [K04515; EC 2.7.11.17]
* 111158456: interleukin-1 beta [K04519]
* 111141312: neuroendocrine secretory protein 55 [K04632]
* 111141614: LOW QUALITY PROTEIN: guanine nucleotide-binding protein G(s) subunit alpha isoforms XLas [K04632]
* 111153498: guanine nucleotide-binding protein G(q) subunit alpha [K04634]
* IL1RAP (111151093): interleukin 1 receptor accessory protein [K04723]
* 111151502: acid-sensing ion channel 2 [K04828]
* 111157863: acid-sensing ion channel 1 [K04829]
* 111154325: acid-sensing ion channel 3 [K04830]
* 111145127: acid-sensing ion channel 4 [K04831]
* ASIC5 (111157919): acid-sensing ion channel 5 [K04832]
* ITPR1 (111144005): inositol 1,4,5-triphosphate receptor type 1 [K04958]
* ITPR2 (111159979): inositol 1,4,5-triphosphate receptor type 2 [K04959]
* ITPR3 (111152507): inositol 1,4,5-triphosphate receptor type 3 [K04960]
* 111139467: transient receptor potential cation channel subfamily V member 2 [K04971]
* 111158806: transient receptor potential cation channel subfamily V member 3 [K04972]
* 111156407: transient receptor potential cation channel subfamily V member 4 [K04973]
* 111144051: transient receptor potential cation channel subfamily M member 8 [K04983]
* 111156789: transient receptor potential cation channel subfamily A member 1 [K04984]
* 111158767: transient receptor potential cation channel subfamily V member 1 [K05222]
* 111142036: insulin-like growth factor I isoform X1 [K05459]
* 111142293: insulin-like growth factor I [K05459]
* 111141563: proto-oncogene tyrosine-protein kinase Src [K05704; EC 2.7.10.2]
* 111141432: 1-phosphatidylinositol 4,5-bisphosphate phosphodiesterase beta-1 [K05858; EC 3.1.4.11]
* 111141620: 1-phosphatidylinositol 4,5-bisphosphate phosphodiesterase beta-4 isoform X1 [K05858; EC 3.1.4.11]
* 111150005: 1-phosphatidylinositol 4,5-bisphosphate phosphodiesterase beta-3 isoform X1 [K05858; EC 3.1.4.11]
* 111162302: 1-phosphatidylinositol 4,5-bisphosphate phosphodiesterase beta-2 isoform X1 [K05858; EC 3.1.4.11]
* 111152978: 1-phosphatidylinositol 4,5-bisphosphate phosphodiesterase gamma-2 isoform X1 [K05859; EC 3.1.4.11]
* 111144045: protein kinase C delta type [K06068; EC 2.7.11.13]
* 111139288: serine/threonine-protein phosphatase PP1-beta catalytic subunit [K06269; EC 3.1.3.16]
* 111144767: LOW QUALITY PROTEIN: serine/threonine-protein phosphatase PP1-gamma catalytic subunit-like [K06269; EC 3.1.3.16]
* 111149674: serine/threonine-protein phosphatase PP1-alpha catalytic subunit isoform X1 [K06269; EC 3.1.3.16]
* 111156372: serine/threonine-protein phosphatase PP1-gamma catalytic subunit isoform X1 [K06269; EC 3.1.3.16]
* 111144935: cytochrome P450 2C41-like isoform X1 [K07413; EC 1.14.14.1]
* 111144947: cytochrome P450 2C21 isoform X1 [K07413; EC 1.14.14.1]
* 111143525: cytochrome P450 2J2 [K07418; EC 1.14.14.1, 1.14.14.73, 1.14.14.74, 1.14.14.75]
* 111142795: LOW QUALITY PROTEIN: cytochrome P450 4A6-like [K07425; EC 1.14.14.80]
* 111142984: cytochrome P450 4A11-like isoform X1 [K07425; EC 1.14.14.80]
* 111143116: LOW QUALITY PROTEIN: cytochrome P450 4A6-like [K07425; EC 1.14.14.80]
* 111143122: cytochrome P450 4A11-like [K07425; EC 1.14.14.80]
* 111157054: adenylate cyclase type 1 [K08041; EC 4.6.1.1]
* 111153427: adenylate cyclase type 2 [K08042; EC 4.6.1.1]
* ADCY3 (111154044): adenylate cyclase type 3 isoform X1 [K08043; EC 4.6.1.1]
* 111162403: adenylate cyclase type 4 isoform X1 [K08044; EC 4.6.1.1]
* 111155044: adenylate cyclase type 5 [K08045; EC 4.6.1.1]
* 111157825: adenylate cyclase type 6 [K08046; EC 4.6.1.1]
* 111157326: adenylate cyclase type 7 isoform X1 [K08047; EC 4.6.1.1]
* 111146667: adenylate cyclase type 8 [K08048; EC 4.6.1.1]
* 111156133: adenylate cyclase type 9 [K08049; EC 4.6.1.1]
* 111140157: LOW QUALITY PROTEIN: cytosolic phospholipase A2 epsilon [K16342; EC 3.1.1.4]
* 111140619: cytosolic phospholipase A2 delta [K16342; EC 3.1.1.4]
* 111150782: cytosolic phospholipase A2 [K16342; EC 3.1.1.4]
* 111160468: cytosolic phospholipase A2 zeta [K16342; EC 3.1.1.4]
* 111162039: cytosolic phospholipase A2 beta-like isoform X1 [K16342; EC 3.1.1.4]
* 111157482: 85/88 kDa calcium-independent phospholipase A2 isoform X1 [K16343; EC 3.1.1.4]
* 111155859: protein kinase C epsilon type [K18050; EC 2.7.11.13]
* 111160069: protein kinase C eta type [K18051; EC 2.7.11.13]
* 111158618: protein kinase C theta type [K18052; EC 2.7.11.13]
* 111162208: protein kinase C beta type isoform X1 [K19662; EC 2.7.11.13]
* 111139613: protein kinase C gamma type [K19663; EC 2.7.11.13]
